Fatty acid beta-oxidation in Zygosaccharomyces rouxii

Class: Lipid metabolism. Proteins placed by automatic annotation (unreviewed entries).

Member: enoyl-CoA hydratase 2 (EC 4.2.1.119); (3R)-hydroxyacyl-CoA dehydrogenase (EC 1.1.1.n12). Genes: ZYRO0B01716g (C5DQN4)
  a (3R)-3-hydroxyacyl-CoA = a (2E)-enoyl-CoA + H2O [RHEA:26526]
  a (3R)-3-hydroxyacyl-CoA + NAD(+) = a 3-oxoacyl-CoA + NADH + H(+) [RHEA:32711]
